Organism: Fragaria vesca
Source: MapMan bin assignment (PLAZA 5.0)

Genes assigned to this bin (1):
- FvH4_2g34472

MapMan bin: Cytoskeleton organisation > plastid movement > WEB1-PMI2 actin filament reorganisation complex > component WEB1
Identifier: 20.5.7.1
Parent bin: Cytoskeleton organisation > plastid movement > WEB1-PMI2 actin filament reorganisation complex
